Proteasome - Chthonomonas calidirosea
KEGG pathway ccz03050
Organism: Chthonomonas calidirosea (Prokaryotes > Bacteria > Armatimonadota > Chthonomonas)
Derived from the reference map by orthology, which does not show that the pathway is active here.
Class: Genetic Information Processing > Folding, sorting and degradation

[Genes]
- CCALI_02212: ATP-dependent 26S proteasome regulatory subunit [K13527]
- CCALI_02216: 20S proteasome, alpha and beta subunits [K03432; EC 3.4.25.1]
- CCALI_02215: 20S proteasome, alpha and beta subunits [K03433; EC 3.4.25.1]
